Vitamin B6 metabolism - Candidatus Riesia sp. GBBU
KEGG pathway rig00750
Organism: Candidatus Riesia sp. GBBU (Prokaryotes > Bacteria > Enterobacteria > Riesia)
The steps and any description are KEGG's general ones. This genome's genes are matched to them by orthology.
Only part of this genome's gene assignments is listed here.
Class: Metabolism > Metabolism of cofactors and vitamins

[Reactions]
  O-Phospho-4-hydroxy-L-threonine => 2-Amino-3-oxo-4-phosphonooxybutyrate. O-Phospho-4-hydroxy-L-threonine + NAD+ <=> 2-Amino-3-oxo-4-phosphonooxybutyrate + NADH + H+ (R05681, EC 1.1.1.262). Catalysed by 4-hydroxythreonine-4-phosphate dehydrogenase: pdxA (AOQ88_01320).
  2-Amino-3-oxo-4-phosphonooxybutyrate => 3-Amino-2-oxopropyl phosphate. 2-Amino-3-oxo-4-phosphonooxybutyrate <=> 3-Amino-2-oxopropyl phosphate + CO2 (R07406, EC 1.1.1.262). Catalysed by 4-hydroxythreonine-4-phosphate dehydrogenase: pdxA.
